Solute transport > carrier-mediated transport > MPC pyruvate carrier complex > component MPC1
Chenopodium quinoa, MapMan bin assignment (PLAZA 5.0)

Identifier: 24.2.22.1
Parent bin: Solute transport > carrier-mediated transport > MPC pyruvate carrier complex

Genes assigned to this bin (2):
- LOC110731278 (mitochondrial pyruvate carrier 1-like)
- AUR62012771
